MapMan bin: Multi-process regulation > phosphatidylinositol and inositol phosphate system > degradation > 5-phosphatase activities > type-I inositol-polyphosphate 5-phosphatase
Species: Oropetium thomaeum
Database: MapMan bin assignment (PLAZA 5.0)
Identifier: 27.5.2.4.1
Parent bin: Multi-process regulation > phosphatidylinositol and inositol phosphate system > degradation > 5-phosphatase activities

Genes assigned to this bin (18):
Ot_Chr5_g15329, Ot_Chr2_g06003, Ot_Chr5_g03672, Ot_Chr1_g27578, Ot_Chr4_g00148, Ot_Chr2_g15869, Ot_Chr3_g26320, Ot_Chr4_g00644, Ot_Chr4_gn35242, Ot_Chr5_g03376, Ot_Chr9_g02290, Ot_Chr4_g08262, Ot_Chr3_gn33953, Ot_Chr7_gn37769, Ot_Chr1_g04231, Ot_Chr3_g18661, Ot_Chr2_g22086, Ot_Chr5_g03671
